Organism: Oceanites oceanicus. Proteins placed by automatic annotation (unreviewed entries).

Member: L-serine-phosphatidylethanolamine phosphatidyltransferase (EC 2.7.8.29). Genes: Ptdss1_1 (OCEOCE_R06375, A0A7K8U684)
  a 1,2-diacyl-sn-glycero-3-phosphoethanolamine + L-serine = a 1,2-diacyl-sn-glycero-3-phospho-L-serine + ethanolamine [RHEA:27606]
  1-hexadecanoyl-2-(4Z,7Z,10Z,13Z,16Z,19Z-docosahexaenoyl)-sn-glycero-3-phosphoethanolamine + L-serine = 1-hexadecanoyl-2-(4Z,7Z,10Z,13Z,16Z,19Z-docosahexaenoyl)-sn-glycero-3-phosphoserine + ethanolamine [RHEA:41488]
  1-(1Z-octadecenyl)-2-(5Z,8Z,11Z,14Z- eicosatetraenoyl)-sn-glycero-3-phosphoethanolamine + L-serine = 1-(1Z-octadecenyl)-2-(5Z,8Z,11Z,14Z-eicosatetraenoyl)-sn-glycero-3-phospho-L-serine + ethanolamine [RHEA:41604]
  1-(1Z-octadecenyl)-2-(9Z-octadecenoyl)-sn-glycero-3-phosphoethanolamine + L-serine = 1-(1Z-octadecenyl)-2-(9Z-octadecenoyl)-sn-glycero-3-phospho-L-serine + ethanolamine [RHEA:41600]
  1-octadecanoyl-2-(4Z,7Z,10Z,13Z,16Z,19Z-docosahexaenoyl)-sn-glycero-3-phosphoethanolamine + L-serine = 1-octadecanoyl-2-(4Z,7Z,10Z,13Z,16Z,19Z-docosahexaenoyl)-sn-glycero-3-phosphoserine + ethanolamine [RHEA:41492]
  1-octadecanoyl-2-(9Z-octadecenoyl)-sn-glycero-3-phosphoethanolamine + L-serine = 1-octadecanoyl-2-(9Z-octadecenoyl)-sn-glycero-3-phospho-L-serine + ethanolamine [RHEA:40795]
  1-(1Z-octadecenyl)-2-(4Z,7Z,10Z,13Z,16Z,19Z-docosahexaenoyl)-sn-glycero-3-phosphoethanolamine + L-serine = 1-(1Z-octadecenyl)-2-(4Z,7Z,10Z,13Z,16Z,19Z-docosahexaenoyl)-sn-glycero-3-phospho-L-serine + ethanolamine [RHEA:41496]
  1-octadecanoyl-2-(5Z,8Z,11Z,14Z)-eicosatetraenoyl-sn-glycero-3-phosphoethanolamine + L-serine = 1-octadecanoyl-2-(5Z,8Z,11Z,14Z)-eicosatetraenoyl-sn-glycero-3-phosphoserine + ethanolamine [RHEA:41500]
  1-hexadecanoyl-2-(9Z-octadecenoyl)-sn-glycero-3-phosphoethanolamine + L-serine = 1-hexadecanoyl-2-(9Z-octadecenoyl)-sn-glycero-3-phospho-L-serine + ethanolamine [RHEA:41484]
Member: L-serine-phosphatidylethanolamine phosphatidyltransferase (EC 2.7.8.29). Genes: Ptdss1_0 (OCEOCE_R05678, A0A7K8U849)
  a 1,2-diacyl-sn-glycero-3-phosphoethanolamine + L-serine = a 1,2-diacyl-sn-glycero-3-phospho-L-serine + ethanolamine [RHEA:27606]
  a 1,2-diacyl-sn-glycero-3-phosphocholine + L-serine = a 1,2-diacyl-sn-glycero-3-phospho-L-serine + choline [RHEA:45088]

Pathway: phosphatidylserine biosynthesis (phospholipid metabolism) in Oceanites oceanicus.
